MapMan bin: Protein biosynthesis > aminoacyl-tRNA synthetase activities > valine-tRNA ligase
Species: Marchantia polymorpha
Database: MapMan bin assignment (PLAZA 5.0)
Identifier: 17.2.22
Parent bin: Protein biosynthesis > aminoacyl-tRNA synthetase activities

Genes assigned to this bin (2):
- Mapoly0132s0012
- Mapoly0040s0139
